Na+-translocating Fd:NADH oxidoreductase in Thiomicrorhabdus indica 13-15A

Genome GCF_004293625.1 (Gammaproteobacteria); 6 of 6 orthologous groups present.

- RnfA, Na+-translocating ferredoxin:NAD+ oxidoreductase RNF, RnfA subunit (COG4657; EC 7.2.1.2): D9T12_RS04815 (WP_130537114.1, 191 aa)
- RnfB, Na+-translocating ferredoxin:NAD+ oxidoreductase RNF, RnfB subunit (COG2878; EC 7.2.1.2): D9T12_RS04810 (WP_130537113.1, 208 aa)
- RnfC, Na+-translocating ferredoxin:NAD+ oxidoreductase  RNF, RnfC subunit (COG4656; EC 7.2.1.2): D9T12_RS04805 (WP_130537112.1, 799 aa)
- RnfD, Na+-translocating ferredoxin:NAD+ oxidoreductase  RNF, RnfD subunit (COG4658; EC 7.2.1.2): D9T12_RS04800 (WP_240693239.1, 350 aa)
- RnfE, Na+-translocating ferredoxin:NAD+ oxidoreductase  RNF, RnfE subunit (COG4660; EC 7.2.1.2): D9T12_RS04790 (WP_130537110.1, 250 aa)
- RnfG, Na+-translocating ferredoxin:NAD+ oxidoreductase RNF, RnfG subunit (COG4659; EC 7.2.1.2): D9T12_RS04795 (WP_130537111.1, 214 aa)
